EMBL GEMs Ferriphaselus amnicola OYT1: Alternate Carbon Metabolism
Organism: Ferriphaselus amnicola OYT1
32 reactions and 30 genes.
The model file names no subsystems; reactions are grouped by the subsystem or pathway that their identifiers have in BiGG, VMH, KEGG or MetaCyc, so a group may be only a fragment of its pathway.

1. Arabinose-5-phosphate isomerase (A5PISO), EC 5.3.1.13
   D-Ribulose 5-phosphate <-> D-Arabinose 5-phosphate  (cytosol)
   Genes: WP_062625439.1

2. Acetate-CoA ligase (ADP-forming) (ACCOAL), EC 6.2.1.13
   ATP + CoA + Propionate (n-C3:0) -> ADP + Phosphate + Propanoyl-CoA  (cytosol)
   Genes: WP_062627450.1

3. 2-methylcitrate synthase (MCITS), EC 2.3.3.5
   H2O + Oxaloacetate + Propanoyl-CoA -> 2-Methylcitrate + CoA + H+  (cytosol)

4. 2-methylcitrate dehydratase (MCITD), EC 4.2.1.79
   2-Methylcitrate -> Cis-2-Methylaconitate + H2O  (cytosol)

5. 2-methylisocitrate dehydratase (MICITDr), EC 4.2.1.99
   Cis-2-Methylaconitate + H2O <-> Methylisocitrate  (cytosol)
   Genes: WP_062627189.1

6. Methylisocitrate lyase (MCITL2), EC 4.1.3.30
   Methylisocitrate <-> Pyruvate + Succinate  (cytosol)

7. Pyruvate synthase (POR3b)
   2-Oxobutanoate + CoA + Ferredoxin (oxidized form 4:2) <-> CO2 + H+ + Propanoyl-CoA + Ferredoxin (reduced form 4:2)  (cytosol)

8. 3-methyl-2-oxopentanoate dehydrogenase (ferredoxin) (VOR3b)
   (S)-3-Methyl-2-oxopentanoate + CoA + Ferredoxin (oxidized form 4:2) <-> CO2 + H+ + 2-Methylbutanoyl-CoA + Ferredoxin (reduced form 4:2)  (cytosol)

9. N-acetylmuramate 6-phosphate hydrolase (ACM6PH), EC 4.2.1.126
   N-acetylmuramate 6-phosphate + H2O -> N-Acetyl-D-glucosamine 6-phosphate + D-Lactate  (cytosol)

10. L-fucose isomerase (ARABDI), EC 5.3.1.3
   D Arabinose <-> D-Ribulose  (cytosol)
   Genes: WP_062626318.1

11. 3,5-cyclic-nucleotide phosphodiesterase (CDGUNPD)
   H2O + Cyclic diguanosine monophosphate -> H+ + 5-Phosphoguanylyl(3->5)guanosine  (cytosol)
   Genes: WP_062625291.1 or WP_062625460.1 or WP_062625576.1 or WP_062625756.1 or WP_062626065.1 or WP_062627196.1 or WP_062627525.1 or WP_062627623.1 or WP_084611902.1 or WP_084611904.1 or WP_084612001.1 or WP_084612062.1

12. Glycerol-3-phosphate dehydrogenase (NADP) (G3PD2), EC 1.1.1.94
   Glycerol 3-phosphate + NADP+ <-> Dihydroxyacetone phosphate + H+ + NADPH  (cytosol)
   Genes: WP_062627205.1

13. Hexokinase (D-mannose:ATP) (HEX4), EC 2.7.1.7
   ATP + D-Mannose -> ADP + H+ + D-Mannose 6-phosphate  (cytosol)

14. Mannose-6-phosphate isomerase (MAN6PI), EC 5.3.1.8
   D-Mannose 6-phosphate <-> D-Fructose 6-phosphate  (cytosol)
   Genes: WP_084611870.1

15. Phosphomannomutase (PMANM), EC 5.4.2.8
   D-Mannose 1-phosphate <-> D-Mannose 6-phosphate  (cytosol)
   Genes: WP_062626124.1 or WP_088178235.1

16. Hydroxypyruvate reductase (NADH) (HPYRRx), EC 1.1.1.81
   H+ + Hydroxypyruvate + NADH -> (R)-Glycerate + NAD+  (cytosol)
   Genes: WP_062627687.1

17. B-galactosidase (LACZ), EC 3.2.1.23
   H2O + Lactose -> D-Galactose + D-Glucose  (cytosol)
   Genes: WP_084612068.1

18. Galactokinase (GALKr), EC 2.7.1.6
   ATP + D-Galactose <-> ADP + Alpha-D-Galactose 1-phosphate + H+  (cytosol)

19. UDPglucose--hexose-1-phosphate uridylyltransferase (UGLT), EC 2.7.7.12
   Alpha-D-Galactose 1-phosphate + UDPglucose <-> D-Glucose 1-phosphate + UDPgalactose  (cytosol)

20. Maltodextrin phosphorylase (maltopentaose) (MLTP1), EC 2.4.1.1
   Maltopentaose + Phosphate <-> D-Glucose 1-phosphate + Maltotetraose  (cytosol)

21. Maltodextrin phosphorylase (maltohexaose) (MLTP2), EC 2.4.1.1
   Maltohexaose + Phosphate <-> D-Glucose 1-phosphate + Maltopentaose  (cytosol)

22. Maltodextrin phosphorylase (maltoheptaose) (MLTP3), EC 2.4.1.1
   Maltoheptaose + Phosphate <-> D-Glucose 1-phosphate + Maltohexaose  (cytosol)

23. Phosphoglucomutase (PGMT), EC 5.4.2.5
   D-Glucose 1-phosphate <-> D-Glucose 6-phosphate  (cytosol)
   Genes: WP_062625330.1 or WP_062626124.1

24. Amylomaltase (maltohexaose) (AMALT4), EC 2.4.1.25
   Maltose + Maltohexaose -> D-Glucose + Maltoheptaose  (cytosol)
   Genes: WP_062626794.1

25. Amylomaltase (maltopentaose) (AMALT3), EC 2.4.1.25
   Maltose + Maltopentaose -> D-Glucose + Maltohexaose  (cytosol)
   Genes: WP_062626794.1

26. Amylomaltase (maltotetraose) (AMALT2), EC 2.4.1.25
   Maltose + Maltotetraose -> D-Glucose + Maltopentaose  (cytosol)
   Genes: WP_062626794.1

27. Maltodextrin glucosidase (maltotetraose) (MLTG2)
   H2O + Maltotetraose -> D-Glucose + Maltotriose  (cytosol)

28. Amylomaltase (maltotriose) (AMALT1), EC 2.4.1.25
   Maltose + Maltotriose -> D-Glucose + Maltotetraose  (cytosol)
   Genes: WP_062626794.1

29. UDPglucose 4-epimerase (UDPG4E), EC 5.1.3.2
   UDPglucose <-> UDPgalactose  (cytosol)
   Genes: WP_062625349.1 or WP_062625486.1 or WP_062625827.1

30. B-galactosidase (LACZpp), EC 3.2.1.23
   H2O + Lactose -> D-Galactose + D-Glucose  (periplasm)
   Genes: WP_084612068.1

31. Phosphoglycolate phosphatase (PGLYCP), EC 3.1.3.18
   2-Phosphoglycolate + H2O -> Glycolate + Phosphate  (cytosol)
   Genes: WP_062625330.1 or WP_062625484.1 or WP_062626632.1

32. Phosphopentomutase (PPM), EC 5.4.2, 5.4.2.2, 5.4.2.7
   Alpha-D-Ribose 1-phosphate <-> Alpha-D-Ribose 5-phosphate  (cytosol)
   Genes: WP_062627633.1